# Biosynthesis of unsaturated fatty acids - Brachybacterium vulturis
KEGG pathway brz01040
Organism: Brachybacterium vulturis (Prokaryotes > Bacteria > Actinomycetota > Brachybacterium)
Projected from a reference pathway through KEGG orthologs, so not all of it need apply to this organism.
Only part of this genome's gene assignments is listed here.
Class: Metabolism > Lipid metabolism

Reactions:
- (6Z,9Z,12Z,15Z,18Z,21Z)-Tetracosahexaenoyl-CoA => (2E,6Z,9Z,12Z,15Z,18Z,21Z)-Tetracosaheptaenoyl-CoA. (6Z,9Z,12Z,15Z,18Z,21Z)-Tetracosahexaenoyl-CoA + Oxygen <=> (2E,6Z,9Z,12Z,15Z,18Z,21Z)-Tetracosaheptaenoyl-CoA + Hydrogen peroxide (R07934, EC 1.3.3.6). Catalysed by acyl-CoA oxidase: CFK38_07030.
- (6Z,9Z,12Z,15Z,18Z)-Tetracosapentaenoyl-CoA => (2E,6Z,9Z,12Z,15Z,18Z)-Tetracosahexaenoyl-CoA. (6Z,9Z,12Z,15Z,18Z)-Tetracosapentaenoyl-CoA + Oxygen <=> (2E,6Z,9Z,12Z,15Z,18Z)-Tetracosahexaenoyl-CoA + Hydrogen peroxide (R07950, EC 1.3.3.6). Catalysed by acyl-CoA oxidase: CFK38_07030.
- Palmitoyl-CoA => Hexadecanoic acid. Palmitoyl-CoA + H2O <=> CoA + Hexadecanoic acid (R01274, EC 3.1.2.2, 3.1.2.20, 3.1.2.-). Catalysed by acyl-CoA thioesterase I: CFK38_09155, CFK38_09200; acyl-CoA thioesterase II: CFK38_13720.
